MapMan bin: Protein translocation > nucleus > nucleocytoplasmic transport > cargo adaptor activities > cargo adaptor protein (IMP-alpha)
Species: Manihot esculenta
Database: MapMan bin assignment (MapMan store resource 540)
Identifier: 23.5.2.2.1
Parent bin: Protein translocation > nucleus > nucleocytoplasmic transport > cargo adaptor activities

Genes assigned to this bin (10):
LOC110611817, LOC110615748, LOC110620862, LOC110621257, LOC110621499, LOC110622975, LOC110623057, LOC110628327, LOC110628779, LOC110629064
